MapMan bin: Protein modification > cysteine disulfide formation
Species: Oryza sativa ssp. indica
Database: MapMan bin assignment (PLAZA 5.0)
Identifier: 18.12
Parent bin: Protein modification
Child terms with annotated genes: Protein modification > cysteine disulfide formation > endoplasmic reticulum (10); Protein modification > cysteine disulfide formation > chloroplast (3); Protein modification > cysteine disulfide formation > mitochondrion (2); Protein modification > cysteine disulfide formation > apoplast (1)

Protein modification > cysteine disulfide formation > endoplasmic reticulum (10):
OsR498G0100866500.01, OsR498G0202796800.01, OsR498G0204089100.01, OsR498G0204106600.01, OsR498G0306999400.01, OsR498G0408599000.01, OsR498G0509772600.01, OsR498G0611674700.01, OsR498G0917589100.01, OsR498G1119567600.01

Protein modification > cysteine disulfide formation > chloroplast (3):
OsR498G0305175500.01, OsR498G0305556500.01, OsR498G0917614900.01

Protein modification > cysteine disulfide formation > mitochondrion (2):
OsR498G0305429200.01 OsR498G0408939100.01

Protein modification > cysteine disulfide formation > apoplast (1):
- OsR498G0511305200.01
